Organism: Amborella trichopoda
Source: MapMan bin assignment (PLAZA 5.0)

Genes assigned to this bin (5):
ATR0568G202, ATR0377G003, ATR0626G297, ATR0580G024, ATR0787G193

MapMan bin: Polyamine metabolism > spermidine biosynthesis > S-adenosyl methionine decarboxylase
Identifier: 8.2.1
Parent bin: Polyamine metabolism > spermidine biosynthesis
